MapMan bin: Vesicle trafficking > endocytic trafficking > Retromer-mediated protein recycling > regulatory factor (SNX1)
Species: Acer truncatum
Database: MapMan bin assignment (PLAZA 5.0)
Identifier: 22.4.2.2
Parent bin: Vesicle trafficking > endocytic trafficking > Retromer-mediated protein recycling

Genes assigned to this bin (1):
- Atru.chr8.1454
